MapMan bin: RNA processing > mRNA silencing > miRNA pathway > miRNA uridylation and cytidylation
Species: Cardamine hirsuta
Database: MapMan bin assignment (PLAZA 5.0)
Identifier: 16.9.2.9
Parent bin: RNA processing > mRNA silencing > miRNA pathway
Child terms with annotated genes: RNA processing > mRNA silencing > miRNA pathway > miRNA uridylation and cytidylation > uridylyltransferase (HESO1) (1); RNA processing > mRNA silencing > miRNA pathway > miRNA uridylation and cytidylation > uridylyltransferase (URT1) (1)

RNA processing > mRNA silencing > miRNA pathway > miRNA uridylation and cytidylation > uridylyltransferase (HESO1) (1):
- CARHR134590

RNA processing > mRNA silencing > miRNA pathway > miRNA uridylation and cytidylation > uridylyltransferase (URT1) (1):
CARHR140840
